L-lysine biosynthesis via DAP pathway in Quercus lobata

Class: Amino-acid biosynthesis. Proteins placed by automatic annotation (unreviewed entries).

Sub-pathway: (S)-tetrahydrodipicolinate from L-aspartate
Step 1 of 4: aspartate kinase (EC 2.7.2.4). Genes: LOC115976366 (A0A7N2KYG1), QL03p049700 (A0A7N2R1J9)
  L-aspartate + ATP = 4-phospho-L-aspartate + ADP [RHEA:23776]
Step 1 of 4: aspartate kinase (EC 2.7.2.4); homoserine dehydrogenase (EC 1.1.1.3). Genes: LOC115960042 (A0A7N2MH19), LOC115968272 (A0A7N2MV40)
  L-aspartate + ATP = 4-phospho-L-aspartate + ADP [RHEA:23776]
  L-homoserine + NADP(+) = L-aspartate 4-semialdehyde + NADPH + H(+) [RHEA:15761]
Step 2 of 4: aspartate-semialdehyde dehydrogenase (EC 1.2.1.11). Genes: LOC115982119 (A0A7N2R1C7)
  L-aspartate 4-semialdehyde + phosphate + NADP(+) = 4-phospho-L-aspartate + NADPH + H(+) [RHEA:24284]
Step 3 of 4: 4-hydroxy-tetrahydrodipicolinate synthase (EC 4.3.3.7). Genes: LOC115987255 (A0A7N2LJB3), LOC115958142 (A0A7N2R9K0)
  L-aspartate 4-semialdehyde + pyruvate = (2S,4S)-4-hydroxy-2,3,4,5-tetrahydrodipicolinate + H2O + H(+) [RHEA:34171]

Sub-pathway: DL-2,6-diaminopimelate from LL-2,6-diaminopimelate
Step 1 of 1: diaminopimelate epimerase (EC 5.1.1.7). Genes: LOC115953894 (A0A7N2M7M5)
  (2S,6S)-2,6-diaminopimelate = meso-2,6-diaminopimelate [RHEA:15393]
